Organism: Brassica rapa
Source: MapMan bin assignment (PLAZA 5.0)

Genes assigned to this bin (1):
- BraA02t07911Z

MapMan bin: Photosynthesis > photophosphorylation > Cytb6/f to PS-I electron carriers > cytochrome hemoprotein (Cytc6a)
Identifier: 1.1.3.2
Parent bin: Photosynthesis > photophosphorylation > Cytb6/f to PS-I electron carriers
